Organism: Rattus norvegicus (translated from human by orthology)
Evidence: text mining, prediction, high-throughput screens or automatic expansion of pathway diagrams; not curated as such by hand

Text-mined or predicted regulation:
1. Transcription factors without a cited paper, each regulates transcription of [this gene product]: A0A0G2JXN7, A0A8I6ADX8, A0A8I6AKC1, A6HC66, A6ILF7, A6IUK8, Arnt, Ascl1, B0BMU5, Clock, Eomes, Nme2, Pax8, Pou4f2, Runx2, Smad1, Smad3, Sox11, Znf750 [ReMap, DoRothEA confidence D]; A0A8I5ZMQ8, A6IHU9, Tp53 [PAZAR, ReMap, DoRothEA confidence B]; A6K2T4, Ep300 [ENCODE-distal]; A6KC47, Egr1, Esr1, Foxa1, Gata2, Gata3, Mitf, Prdm14, Runx1, Tfap2c [PAZAR, DoRothEA confidence D]

Target: Ntm
Identifier: A0A8I6AE09